PTDSS2
Organism: Homo sapiens
Evidence: text mining, prediction, high-throughput screens or automatic expansion of pathway diagrams; not curated as such by hand
Identifier: Q9BVG9
Protein name: Phosphatidylserine synthase 2

Text-mined or predicted regulation:
Transcription factors without a cited paper, each regulates transcription of PTDSS2: CTCF, E2F4, EGR1, ESR1, ETS1, FOXA1, HNF4A, MITF, STAT1, VDR, ZNF263 [PAZAR, DoRothEA confidence D]; CXXC4, FOXP2, HBP1, HMGN3, IRF2, KLF1, KLF13, MBD1, MXI1, MYNN, SREBF1, ZBTB11, ZNF197, ZNF639 [ReMap, DoRothEA confidence D]; SIX5 [ENCODE-proximal, ReMap, DoRothEA confidence D]; TFAP2C [JASPAR, PAZAR, DoRothEA confidence C]; USF1, USF2 [ARACNe-GTEx, ReMap, DoRothEA confidence C]

Intercellular roles and location: intracellular, transmembrane